# Glycine, serine and threonine metabolism - Tyto alba (Barn owl)
KEGG pathway tala00260
Organism: Tyto alba (Barn owl) (Eukaryotes > Animals > Birds > Strigiformes)
Projected from a reference pathway through KEGG orthologs, so not all of it need apply to this organism.
Class: Metabolism > Amino acid metabolism

Serine biosynthesis, glycerate-3P => serine (module M00020, complete in this genome)
1) 3-Phospho-D-glycerate <=> 3-Phosphonooxypyruvate. 3-Phospho-D-glycerate + NAD+ <=> 3-Phosphonooxypyruvate + NADH + H+ (R01513, EC 1.1.1.95). Catalysed by D-3-phosphoglycerate dehydrogenase / 2-oxoglutarate reductase: PHGDH (116963111).
2) 3-Phosphonooxypyruvate <=> O-Phospho-L-serine. O-Phospho-L-serine + 2-Oxoglutarate <=> 3-Phosphonooxypyruvate + L-Glutamate (R04173, EC 2.6.1.52). Catalysed by phosphoserine aminotransferase: PSAT1 (104361235).
3) O-Phospho-L-serine => L-Serine. O-Phospho-L-serine + H2O <=> L-Serine + Orthophosphate (R00582, EC 3.1.3.3). Catalysed by phosphoserine phosphatase: PSPH (104365309).

Betaine biosynthesis, choline => betaine (module M00555, complete in this genome)
1) Choline => Betaine aldehyde. Choline + Acceptor <=> Betaine aldehyde + Reduced acceptor (R01025, EC 1.1.99.1). Catalysed by choline dehydrogenase: CHDH (104357869).
2) Betaine aldehyde => Betaine. Betaine aldehyde + NAD+ + H2O <=> Betaine + NADH + 2 H+ (R02565, EC 1.2.1.8). Catalysed by aldehyde dehydrogenase family 7 member A1: ALDH7A1 (104360643). Alternatively: Betaine aldehyde + NADP+ + H2O <=> Betaine + NADPH + 2 H+ (R02566, EC 1.2.1.8). Catalysed by aldehyde dehydrogenase family 7 member A1: ALDH7A1.

Glycine cleavage system (module M00621, complete in this genome)
1) Glycine + Lipoylprotein <=> [Protein]-S8-aminomethyldihydrolipoyllysine + CO2 (R03425, EC 1.4.4.2). Catalysed by glycine cleavage system P protein (glycine dehydrogenase): GLDC (104360887).
2) [Protein]-S8-aminomethyldihydrolipoyllysine + Tetrahydrofolate <=> Dihydrolipoylprotein + 5,10-Methylenetetrahydrofolate + Ammonia (R04125, EC 2.1.2.10). Catalysed by glycine cleavage system T protein (aminomethyltransferase): AMT (116965454).
3) Dihydrolipoylprotein => Lipoylprotein. Dihydrolipoylprotein + NAD+ <=> Lipoylprotein + NADH + H+ (R03815, EC 1.8.1.4). Catalysed by dihydrolipoyl dehydrogenase: DLD (104364932).
4) From the substrate of step 2: Glycine + Tetrahydrofolate => Ammonia + 5,10-Methylenetetrahydrofolate. Glycine + Tetrahydrofolate + NAD+ <=> 5,10-Methylenetetrahydrofolate + Ammonia + CO2 + NADH + H+ (R01221, EC 1.4.1.27). Catalysed by glycine cleavage system P protein (glycine dehydrogenase): GLDC; dihydrolipoyl dehydrogenase: DLD; glycine cleavage system T protein (aminomethyltransferase): AMT; glycine cleavage system H protein: GCSH (104365529).

Betaine metabolism, animals, betaine => glycine (module M00974, complete in this genome)
1) Betaine => N,N-Dimethylglycine. Betaine + L-Homocysteine <=> N,N-Dimethylglycine + L-Methionine (R02821, EC 2.1.1.5). Catalysed by betaine-homocysteine S-methyltransferase: 104357116.
2) N,N-Dimethylglycine => Sarcosine. N,N-Dimethylglycine + Tetrahydrofolate + Electron-transferring flavoprotein <=> Sarcosine + 5,10-Methylenetetrahydrofolate + Reduced electron-transferring flavoprotein (R01565, EC 1.5.8.4). Catalysed by dimethylglycine dehydrogenase: DMGDH (104369114).
3) Sarcosine => Glycine. Sarcosine + Tetrahydrofolate + Electron-transferring flavoprotein <=> Glycine + 5,10-Methylenetetrahydrofolate + Reduced electron-transferring flavoprotein (R00611, EC 1.5.8.3). Catalysed by sarcosine dehydrogenase: SARDH (104358507).

Cysteine biosynthesis, homocysteine + serine => cysteine (module M00338, complete in this genome)
1) L-Serine + L-Homocysteine => L-Cystathionine. L-Serine + L-Homocysteine <=> L-Cystathionine + H2O (R01290, EC 4.2.1.22). Catalysed by cystathionine beta-synthase: 104364286, 104364287.
2) L-Cystathionine <=> L-Cysteine. L-Cystathionine + H2O <=> L-Cysteine + Ammonia + 2-Oxobutanoate (R01001, EC 4.4.1.1). Catalysed by cystathionine gamma-lyase: CTH (104364183).

Creatine pathway (module M00047, complete in this genome)
1) L-Arginine => Guanidinoacetate. L-Arginine + Glycine <=> L-Ornithine + Guanidinoacetate (R00565, EC 2.1.4.1). Catalysed by glycine amidinotransferase: GATM (104369412).
2) Guanidinoacetate => Creatine. S-Adenosyl-L-methionine + Guanidinoacetate <=> S-Adenosyl-L-homocysteine + Creatine (R01883, EC 2.1.1.2). Catalysed by guanidinoacetate N-methyltransferase: GAMT (116960396).
3) Creatine => Phosphocreatine. ATP + Creatine <=> ADP + Phosphocreatine (R01881, EC 2.7.3.2). Catalysed by creatine kinase: CKB (104356674), CKMT2 (104366524), 116965958; creatine kinase M-type: CKM (116964590).
4) Phosphocreatine => Creatinine. Phosphocreatine <=> Creatinine + Orthophosphate (R07420). Non-enzymatic.

Betaine degradation, bacteria, betaine => pyruvate (module M00975, partly present)
1) Betaine => N,N-Dimethylglycine. Reaction R13016. No gene is listed for this step.
2) N,N-Dimethylglycine => Sarcosine. Reaction R01565 (DMGDH), as in step 2 of module M00974.
3) Sarcosine => Glycine. Sarcosine + H2O + Oxygen <=> Glycine + Formaldehyde + Hydrogen peroxide (R00610, EC 1.5.3.1). Catalysed by sarcosine oxidase / L-pipecolate oxidase: PIPOX (116965308).
4) Glycine <=> L-Serine. 5,10-Methylenetetrahydrofolate + Glycine + H2O <=> Tetrahydrofolate + L-Serine (R00945, EC 2.1.2.1). Catalysed by glycine hydroxymethyltransferase: SHMT1 (104365917), SHMT2 (116962812).
5) L-Serine => Pyruvate. L-Serine <=> Pyruvate + Ammonia (R00220, EC 4.3.1.17, 4.3.1.19). Catalysed by threonine dehydratase: 104365169; L-serine/L-threonine ammonia-lyase: SDSL (116959310).

Further reactions
L-Threonine <=> Glycine. L-Threonine <=> Glycine + Acetaldehyde (R00751, EC 4.1.2.48). Catalysed by threonine aldolase: 116961721.
Glycine => Glyoxylate. Glycine + H2O + Oxygen <=> Glyoxylate + Ammonia + Hydrogen peroxide (R00366, EC 1.4.3.3). Catalysed by D-amino-acid oxidase: DAO (104360239).
Glycine <=> Sarcosine. S-Adenosyl-L-methionine + Glycine <=> S-Adenosyl-L-homocysteine + Sarcosine (R00367, EC 2.1.1.20). Catalysed by glycine N-methyltransferase: GNMT (116962039).
Glycine <=> L-2-Amino-3-oxobutanoic acid. Acetyl-CoA + Glycine <=> CoA + L-2-Amino-3-oxobutanoic acid (R00371, EC 2.3.1.29). Catalysed by glycine C-acetyltransferase: GCAT (104366335).
Aminoacetone => Methylglyoxal. Aminoacetone + H2O + Oxygen <=> Methylglyoxal + Ammonia + Hydrogen peroxide (R02529, EC 1.4.3.21, 1.4.3.4). Catalysed by monoamine oxidase: 104364021, 104364022; primary-amine oxidase: 104356972, 116959951.
Glycine <=> Glyoxylate. Glycine + 2-Oxoglutarate <=> Glyoxylate + L-Glutamate (R00372, EC 2.6.1.44). Catalysed by alanine-glyoxylate transaminase / (R)-3-amino-2-methylpropionate-pyruvate transaminase: AGXT2 (104358771); alanine-glyoxylate transaminase / serine-glyoxylate transaminase / serine-pyruvate transaminase: AGXT (104359504).
Glycine => 5-Aminolevulinate. Succinyl-CoA + Glycine <=> 5-Aminolevulinate + CoA + CO2 (R00830, EC 2.3.1.37). Catalysed by 5-aminolevulinate synthase: ALAS1 (104366361).
Glycine <=> L-Allothreonine. L-Allothreonine <=> Glycine + Acetaldehyde (R06171, EC 4.1.2.48). Catalysed by threonine aldolase: 116961721.
L-Threonine => 2-Oxobutanoate. L-Threonine <=> 2-Oxobutanoate + Ammonia (R00996, EC 4.3.1.19). Catalysed by threonine dehydratase: 104365169; L-serine/L-threonine ammonia-lyase: SDSL.
L-Threonine => L-2-Amino-3-oxobutanoic acid. L-Threonine + NAD+ <=> L-2-Amino-3-oxobutanoic acid + NADH + H+ (R01465, EC 1.1.1.103). Catalysed by threonine 3-dehydrogenase: 104358034.
L-Serine <=> Hydroxypyruvate. L-Serine + Pyruvate <=> Hydroxypyruvate + L-Alanine (R00585, EC 2.6.1.51). Catalysed by alanine-glyoxylate transaminase / serine-glyoxylate transaminase / serine-pyruvate transaminase: AGXT.
L-Serine <=> Glycine. L-Serine + Glyoxylate <=> Hydroxypyruvate + Glycine (R00588, EC 2.6.1.45). Catalysed by alanine-glyoxylate transaminase / serine-glyoxylate transaminase / serine-pyruvate transaminase: AGXT.
L-Serine <=> D-Serine (R00589, EC 5.1.1.18). Catalysed by serine racemase: SRR (104361793).
D-Serine <=> Pyruvate. D-Serine <=> Pyruvate + Ammonia (R00221, EC 4.3.1.18). Catalysed by D-serine ammonia-lyase: 116961377.
L-Serine => L-Cysteine. L-Serine + Hydrogen sulfide <=> L-Cysteine + H2O (R00891, EC 4.2.1.22). Catalysed by cystathionine beta-synthase: 104364286, 104364287.
D-Glycerate <=> Hydroxypyruvate. D-Glycerate + NAD+ <=> Hydroxypyruvate + NADH + H+ (R01388, EC 1.1.1.81). Catalysed by glyoxylate/hydroxypyruvate reductase: GRHPR (116965342).
D-Glycerate <=> Hydroxypyruvate. D-Glycerate + NADP+ <=> Hydroxypyruvate + NADPH + H+ (R01392, EC 1.1.1.79, 1.1.1.81). Catalysed by glyoxylate/hydroxypyruvate reductase: GRHPR.
D-Glycerate => 2-Phospho-D-glycerate. D-Glycerate + ATP <=> 2-Phospho-D-glycerate + ADP (R08572, EC 2.7.1.165). Catalysed by glycerate 2-kinase: GLYCTK (104361237).
2-Phospho-D-glycerate <=> 3-Phospho-D-glycerate (R01518, EC 5.4.2.11). Catalysed by 2,3-bisphosphoglycerate-dependent phosphoglycerate mutase: PGAM1 (104358123); bisphosphoglycerate/phosphoglycerate mutase: BPGM (104361469).

Modules complete in this genome
Serine biosynthesis, glycerate-3P => serine (M00020)
Cysteine biosynthesis, homocysteine + serine => cysteine (M00338)
Creatine pathway (M00047)
Betaine biosynthesis, choline => betaine (M00555)
Glycine cleavage system (M00621)
Betaine metabolism, animals, betaine => glycine (M00974)
